pyrimidine nucleobases salvage I

Organism: Mimulus guttatus
Source: MguttatusCyc enzyme list, placed on PMN pathways by enzyme name (computationally predicted pathway/genome database)

Identifier: PWY-7183
Synonyms: uracil salvage
Pathway class: Pyrimidine Nucleotide Salvage
Part of: superpathway of pyrimidine ribonucleosides salvage; superpathway of pyrimidine nucleobases salvage
Linked pathways: UMP -> UTP and CTP de novo biosynthesis
Evidence in the reference record: experimental

Summary (from the reference record of this pathway):
General Background The essential ribonucleoside triphosphates (UTP and CTP) can be synthesized either de novo (see superpathway of pyrimidine ribonucleotides de novo biosynthesis) or by utilizing free pyrimidine bases (uracil and cytosine) or their nucleosides (uridine and cytidine) by importing them from the environment. Both free bases and nucleosides can be imported into the cell by specialized transporters [PMID 8982282, 22616996, 22857534]. On the other hand, nucleotides (which are phosphorylated) can not be imported due to their negative charge, and thus can not be salvaged from the environment. Salvage is very important for many types of organisms and cells. Studies with the plant Arabidopsis thaliana showed that uracil salvage is necessary for early development [PMID 19563437] and that uridine salvage plays a crucial role in photoassimilate allocation and partioning [PMID 21828290]. The inability to salvage uracil caused a light-dependent dramatic pale-green to albino phenotype, dwarfism and the inability to produce viable progeny in loss-of-function mutants [PMID 19563437]. In mammals it is generally accepted that only the liver and kidney maintain de novo pyrimidine and purine synthesis, and supply other tissues and organs, including the brain, with pyrimidine nucleosides (mainly uridine) and purine nucleosides and bases for nucleotide synthesis [PMID 11782482, 15772079, 16769123]. Any of the pyrimidine bases and pyrimidine nucleosides can in theory serve as a total source of pyrimidine for ribonucleoside triphosphates biosynthesis (and subsequently for deoxyribonucleoside triphosphates synthesis). It is well documented that yeast prefer to salvage nucleobases, while animals prefer the salvage of nucleosides. About This Pathway The key enzyme in the salvage of the pyrimidine nucleobase uracil is uracil phosphoribosyltransferase (UPRT) (EC 2.4.2.9), which transfers a phosphoribosyl group from 5-phospho-α-D-ribose 1-diphosphate (PRPP) to uracil, generating UMP in a single step. The enzyme is found in archaea, bacteria, lower eukaryotes and plants [PMID 16660311, 216696, 2189783, 8856065, 11773618, 14658380]. This pathway was shown to be the major route for uracil salvage in potato tubers [PMID 12244448]. Mammals lack the enzyme, and thereby are unable to perform the one-step salvage of uracil [PMID 15685165] and are limited to recycling pyrimidine nucleosides via uridine kinases (see pyrimidine ribonucleosides salvage I). Some archaea, bacteria and lower eukaryotes that possess the enzyme cytosine deaminase (EC 3.5.4.1) are also able to salvage exogenously supplied cytosine by converting it to uracil (see pyrimidine nucleobases salvage II).

Steps:
1. 5-phospho-α-D-ribose 1-diphosphate + uracil => diphosphate + UMP (EC 2.4.2.9; URACIL-PRIBOSYLTRANS-RXN)
   enzyme: uracil phosphoribosyltransferase, encoded by Migut.M01619, Migut.J00280, Migut.H00023, Migut.J00281, Migut.F00074

Genes (5): Migut.M01619, Migut.J00280, Migut.H00023, Migut.J00281, Migut.F00074
